Organism: Lotus japonicus
Source: MapMan bin assignment (PLAZA 5.0)

Prospindle assembly factor (1):
Lj3g0021800

Centromere assembly maintenance (8):
Lj1g0004051, Lj6g0000112, Lj5g0026295, Lj1g0011268, Lj5g0000015, Lj3g0008934, Lj6g0018564, Lj4g0019310

Kinetochore proteins (7):
Lj6g0003397, Lj3g0022365, Lj3g0014192, Lj4g0018170, Lj4g0013782, Lj1g0024840, Lj6g0021493

Microtubule destabilizing motor protein (5):
Lj2g0021843, Lj3g0003454, Lj3g0022075, Lj6g0012982, Lj6g0021006

MapMan bin: Cell cycle organisation > mitosis and meiosis > chromosome segregation
Identifier: 13.3.2
Parent bin: Cell cycle organisation > mitosis and meiosis
Child terms with annotated genes: Cell cycle organisation > mitosis and meiosis > chromosome segregation > prospindle assembly factor (TPX2) (1); Cell cycle organisation > mitosis and meiosis > chromosome segregation > centromere assembly and maintenance (8); Cell cycle organisation > mitosis and meiosis > chromosome segregation > kinetochore proteins (7); Cell cycle organisation > mitosis and meiosis > chromosome segregation > microtubule destabilizing motor protein (Kinesin-13) (5)
